Pseudoalteromonas sp. KJ10-2
============================

Carbohydrate-active enzymes of this genome, by CAZy family (locus or protein name [GenBank protein]).
Taxonomy ID: 3391822
Lineage: cellular organisms; Bacteria; Pseudomonadati; Pseudomonadota; Gammaproteobacteria; Alteromonadales; Psychromonadaceae; Psychromonas; unclassified Psychromonas
Glycoside Hydrolases (GH) in 26 proteins; GlycosylTransferases (GT) in 33 proteins; Polysaccharide Lyases (PL) in 15 proteins; Carbohydrate Esterases (CE) in 2 proteins; Carbohydrate-Binding Modules (CBM) in 14 proteins

GH3
  ACLKL2_00690 (fragment) [XNT39645.1]
  ACLKL2_02865 (NagZ) [XNT40007.1]
  ACLKL2_00695 (fragment) [XNT39646.1]
GH8
  ACLKL2_04630 [XNT40308.1]
  ACLKL2_17510 (fragment) [XNT39173.1]
  ACLKL2_17505 (fragment) [XNT39172.1]
GH13
  ACLKL2_17820 (fragment) [XNT39216.1]
  ACLKL2_01390 [XNT39765.1]
  ACLKL2_17825 (fragment) [XNT39217.1]
GH18
  ACLKL2_01345 [XNT39757.1]
GH23
  ACLKL2_10265 [XNT37977.1]
  ACLKL2_15095 [XNT38779.1]
  ACLKL2_08130 (MltF) [XNT40879.1]
GH23+CBM50+CBM50+CBM50
  ACLKL2_14880 [XNT38742.1]
GH73
  ACLKL2_16375 (FlgJ) [XNT38985.1]
GH77
  ACLKL2_04025 (MalQ) (fragment) [XNT41157.1]
GH88
  ACLKL2_17475 [XNT39167.1]
GH103
  ACLKL2_19165 [XNT41295.1]
GH107
  ACLKL2_06205 [XNT40561.1]
GH186
  ACLKL2_01190 [XNT39731.1]
GHnc
  ACLKL2_20105 [XNT41331.1]
  ACLKL2_04870 [XNT40344.1]
  ACLKL2_08320 [XNT40908.1]
GT2
  ACLKL2_04615 [XNT40305.1]
  ACLKL2_08850 [XNT40998.1]
  ACLKL2_07745 [XNT40808.1]
  ACLKL2_00555 [XNT39624.1]
  ACLKL2_07235 [XNT40722.1]
  ACLKL2_01200 (MdoH) [XNT39733.1]
  ACLKL2_10130 (fragment) [XNT37955.1]
  ACLKL2_10285 (fragment) [XNT37981.1]
  ACLKL2_08845 [XNT40997.1]
GT2+GT2
  ACLKL2_08740 [XNT40976.1]
GT4
  ACLKL2_07750 [XNT40809.1]
  ACLKL2_07250 [XNT40725.1]
  ACLKL2_15020 [XNT38769.1]
  ACLKL2_15025 [XNT38770.1]
  ACLKL2_15000 (fragment) [XNT38765.1]
  ACLKL2_07240 (fragment) [XNT40723.1]
  ACLKL2_14975 (fragment) [XNT38760.1]
  ACLKL2_07225 [XNT40720.1]
GT4+GT4
  ACLKL2_08825 (fragment) [XNT40993.1]
GT5
  ACLKL2_15140 (fragment) [XNT38787.1]
  ACLKL2_15135 (fragment) [XNT38786.1]
GT9
  ACLKL2_07770 (fragment) [XNT40813.1]
GT19
  ACLKL2_15650 (LpxB) [XNT38871.1]
GT26
  ACLKL2_14940 [XNT38753.1]
GT30
  ACLKL2_07760 (WaaA) [XNT40811.1]
GT35
  ACLKL2_17400 [XNT39153.1]
GT51
  ACLKL2_17875 (MrcB) [XNT39226.1]
  ACLKL2_06010 (MtgA) [XNT40528.1]
  ACLKL2_06495 (MrcB) [XNT40608.1]
GT81
  ACLKL2_01385 [XNT39764.1]
GT119
  ACLKL2_05805 (RodA) (fragment) [XNT41178.1]
GTnc
  ACLKL2_07805 [XNT40820.1]
  ACLKL2_10290 (fragment) [XNT37982.1]
PL7
  ACLKL2_06000 (fragment) [XNT40526.1]
  ACLKL2_05995 (fragment) [XNT40525.1]
  ACLKL2_10820 (fragment) [XNT38074.1]
  ACLKL2_06165 [XNT40555.1]
  ACLKL2_05120 [XNT40382.1]
  ACLKL2_11130 [XNT38128.1]
  ACLKL2_05505 (fragment) [XNT40443.1]
PL15
  ACLKL2_14600 (fragment) [XNT38700.1]
  ACLKL2_14605 (fragment) [XNT38701.1]
PL17
  ACLKL2_11915 [XNT38255.1]
  ACLKL2_11910 [XNT38254.1]
PL31
  ACLKL2_17140 (fragment) [XNT39113.1]
  ACLKL2_05355 [XNT40419.1]
CE9
  ACLKL2_14780 (NagA) [XNT38730.1]
CE11
  ACLKL2_05700 (LpxC) [XNT40479.1]
CBM16+CBM32
  ACLKL2_05510 [XNT40444.1]
CBM32+PL31
  ACLKL2_17135 (fragment) [XNT39112.1]
CBM32+PL7
  ACLKL2_01795 [XNT39828.1]
CBM48
  ACLKL2_10250 [XNT37975.1]
CBM48+GH13
  ACLKL2_04015 (GlgX) (fragment) [XNT40200.1]
  ACLKL2_04020 (GlgB) [XNT41156.1]
  ACLKL2_17830 (fragment) [XNT39218.1]
CBM50
  ACLKL2_17085 [XNT39104.1]
  ACLKL2_12390 [XNT38330.1]
CBM50+CBM50
  ACLKL2_06970 (fragment) [XNT40679.1]
CBM50+CBM50+CBM50+CBM50+CBM50+CBM50
  ACLKL2_06975 (fragment) [XNT40680.1]
CBM106
  ACLKL2_10105 (fragment) [XNT37950.1]